Organism: Hwangdonia SCSIO 19198, genome GCF_032814565.1 (Bacteroidota); 3 of 9 orthologous groups of one pathway present.

- UbiA, 4-hydroxybenzoate polyprenyltransferase (COG0382; EC 2.5.1.39): RNZ46_RS00290 (WP_316983402.1, 301 aa), RNZ46_RS04515 (WP_316984186.1, 300 aa)
  an all-trans-polyprenyl diphosphate + 4-hydroxybenzoate = a 4-hydroxy-3-(all-trans-polyprenyl)benzoate + diphosphate
- UbiH, 2-polyprenyl-6-methoxyphenol hydroxylase (COG0654; EC 1.14.13.240): RNZ46_RS10200 (WP_316982102.1, 479 aa)
  a 2-(all-trans-polyprenyl)phenol + NADPH + O2 + H(+) = a 3-(all-trans-polyprenyl)benzene-1,2-diol + NADP(+) + H2O
- UbiG, 2-polyprenyl-6-hydroxyphenol methylase (COG2227; EC 2.1.1.222): RNZ46_RS01615 (WP_316983647.1, 215 aa), RNZ46_RS01680 (WP_316983660.1, 300 aa), RNZ46_RS07110 (WP_316984684.1, 286 aa), RNZ46_RS09050 (WP_316981889.1, 219 aa), RNZ46_RS10220 (WP_316982105.1, 266 aa), RNZ46_RS13045 (WP_316982606.1, 233 aa)
  a 3-(all-trans-polyprenyl)benzene-1,2-diol + S-adenosyl-L-methionine = a 2-methoxy-6-(all-trans-polyprenyl)phenol + S-adenosyl-L-homocysteine + H(+)
Not found in this genome: UbiC (COG3161), UbiD (COG0043), UbiX (COG0163), AarF (COG0661), COQ7 (COG2941), COQ4 (COG5031)

Pathway or system: Ubiquinone biosynthesis.
